Organism: Panicum hallii
Source: MapMan bin assignment (PLAZA 5.0)

Phytosiderophore biosynthesis (10):
Pahal.1G154500, Pahal.2G037900, Pahal.2G496500, Pahal.3G064900, Pahal.3G065100, Pahal.3G444100, Pahal.6G066300, Pahal.9G042500, Pahal.9G491400, Pahal.9G538900

Ferric cation-chelator transporter (21):
Pahal.1G011700, Pahal.1G329100, Pahal.1G329000, Pahal.7G126100, Pahal.7G126300, Pahal.7G226900, Pahal.7G237800, Pahal.3G351500, Pahal.7G226700, Pahal.7G335700, Pahal.5G537800, Pahal.7G226800, Pahal.7G238000, Pahal.1G329200, Pahal.7G287000, Pahal.1G318300, Pahal.1G011600, Pahal.7G226600, Pahal.1G011500, Pahal.3G351300, Pahal.5G104700

MapMan bin: Nutrient uptake > metal homeostasis > iron > chelation-based strategy uptake
Identifier: 25.4.2.2
Parent bin: Nutrient uptake > metal homeostasis > iron
Child terms with annotated genes: Nutrient uptake > metal homeostasis > iron > chelation-based strategy uptake > phytosiderophore biosynthesis (10); Nutrient uptake > metal homeostasis > iron > chelation-based strategy uptake > ferric cation-chelator transporter (YSL) (21)
